Organism: Vibrio genomosp. F6 str. FF-238. Proteins placed by automatic annotation (unreviewed entries).

Sub-pathway: menaquinol from 1,4-dihydroxy-2-naphthoate
Step 1 of 2: 1,4-dihydroxy-2-naphthoate polyprenyltransferase (EC 2.5.1.74). Genes: menA (A130_14260, A0A1E5D2I6)
  an all-trans-polyprenyl diphosphate + 1,4-dihydroxy-2-naphthoate + H(+) = a 2-demethylmenaquinol + CO2 + diphosphate [RHEA:26478]
Step 2 of 2: demethylmenaquinone methyltransferase (EC 2.1.1.163); 2-methoxy-6-polyprenyl-1,4-benzoquinol methylase (EC 2.1.1.201). Genes: ubiE (A130_05565, A0A1E5CXR4)
  a 2-demethylmenaquinol + S-adenosyl-L-methionine = a menaquinol + S-adenosyl-L-homocysteine + H(+) [RHEA:42640]
  a 2-methoxy-6-(all-trans-polyprenyl)benzene-1,4-diol + S-adenosyl-L-methionine = a 5-methoxy-2-methyl-3-(all-trans-polyprenyl)benzene-1,4-diol + S-adenosyl-L-homocysteine + H(+) [RHEA:28286]

Not placed at a step:
Member: o-succinylbenzoate synthase (EC 4.2.1.113). Genes: menC (A130_04455, A0A1E5D146)
  (1R,6R)-6-hydroxy-2-succinyl-cyclohexa-2,4-diene-1-carboxylate = 2-succinylbenzoate + H2O [RHEA:10196]
Member: isochorismate synthase (EC 5.4.4.2). Genes: menF (A130_04435, A0A1E5D242)
  chorismate = isochorismate [RHEA:18985]
Member: 2-succinyl-5-enolpyruvyl-6-hydroxy-3-cyclohexene-1-carboxylic-acid synthase (EC 2.2.1.9). Genes: menD (A130_04440, A0A1E5D163)
  isochorismate + 2-oxoglutarate + H(+) = 5-enolpyruvoyl-6-hydroxy-2-succinyl-cyclohex-3-ene-1-carboxylate + CO2 [RHEA:25593]
Member: 2-succinyl-6-hydroxy-2,4-cyclohexadiene-1-carboxylate synthase (EC 4.2.99.20). Genes: menH (A130_04445, A0A1E5D149)
  5-enolpyruvoyl-6-hydroxy-2-succinyl-cyclohex-3-ene-1-carboxylate = (1R,6R)-6-hydroxy-2-succinyl-cyclohexa-2,4-diene-1-carboxylate + pyruvate [RHEA:25597]
Member: 1,4-dihydroxy-2-naphthoyl-CoA synthase (EC 4.1.3.36). Genes: menB (A130_04450, A0A1E5D138)
  2-succinylbenzoyl-CoA + H(+) = 1,4-dihydroxy-2-naphthoyl-CoA + H2O [RHEA:26562]

Pathway: menaquinone biosynthesis (quinol/quinone metabolism) in Vibrio genomosp. F6 str. FF-238.
